L-kynurenine degradation in Streptomyces mexicanus

Class: Amino-acid degradation. Proteins placed by automatic annotation (unreviewed entries).

Sub-pathway: L-alanine and anthranilate from L-kynurenine
Step 1 of 1: kynureninase (EC 3.7.1.3). Genes: kynU (H1R13_34540, A0A7X1LVZ1)
  3-hydroxy-L-kynurenine + H2O = 3-hydroxyanthranilate + L-alanine + H(+) [RHEA:25143]
  L-kynurenine + H2O = anthranilate + L-alanine + H(+) [RHEA:16813]
